Cell wall organisation > cutin and suberin > biosynthesis regulation
Tripterygium wilfordii, MapMan bin assignment (PLAZA 5.0)

Identifier: 21.9.3
Parent bin: Cell wall organisation > cutin and suberin
Child terms with annotated genes: Cell wall organisation > cutin and suberin > biosynthesis regulation > transcription factor (SHN) (4); Cell wall organisation > cutin and suberin > biosynthesis regulation > regulatory protein (CFL) (3)

Cell wall organisation > cutin and suberin > biosynthesis regulation > transcription factor (SHN) (4):
- TWI18G1330
- TWI34G1604
- TWI34G1731
- TWI63G1519

Cell wall organisation > cutin and suberin > biosynthesis regulation > regulatory protein (CFL) (3):
TWI18G0914, TWI36G1280, TWI75G0242
